Fatty acid degradation - Lagenorhynchus albirostris (white-beaked dolphin)
KEGG pathway lalb00071
Organism: Lagenorhynchus albirostris (white-beaked dolphin) (Eukaryotes > Animals > Mammals > Artiodactyla)
Derived from the reference map by orthology, which does not show that the pathway is active here.
Class: Metabolism > Lipid metabolism

[beta-Oxidation (module M00087, complete in this genome)]
Step 1: Palmitoyl-CoA => trans-Hexadec-2-enoyl-CoA. Palmitoyl-CoA + FAD <=> trans-Hexadec-2-enoyl-CoA + FADH2 (R01279, EC 1.3.3.6, 1.3.8.7, 1.3.8.8, 1.3.8.9). Catalysed by acyl-CoA oxidase: ACOX1 (132511098), ACOX3 (132520058); acyl-CoA dehydrogenase: ACADM (132514686); long-chain-acyl-CoA dehydrogenase: ACADL (132522126); very long chain acyl-CoA dehydrogenase: ACADVL (132511509).
Step 2: trans-Hexadec-2-enoyl-CoA <=> (S)-3-Hydroxyhexadecanoyl-CoA. (S)-3-Hydroxyhexadecanoyl-CoA <=> trans-Hexadec-2-enoyl-CoA + H2O (R04738, EC 4.2.1.17). Catalysed by enoyl-CoA hydratase: ECHS1 (132507135); enoyl-CoA hydratase / 3-hydroxyacyl-CoA dehydrogenase / 3,2-trans-enoyl-CoA isomerase: EHHADH (132521055); enoyl-CoA hydratase / long-chain 3-hydroxyacyl-CoA dehydrogenase: HADHA (132531406).
Step 3: (S)-3-Hydroxyhexadecanoyl-CoA <=> 3-Oxopalmitoyl-CoA. (S)-3-Hydroxyhexadecanoyl-CoA + NAD+ <=> 3-Oxopalmitoyl-CoA + NADH + H+ (R04737, EC 1.1.1.211, 1.1.1.35). Catalysed by 3-hydroxyacyl-CoA dehydrogenase: HADH (132519976); enoyl-CoA hydratase / 3-hydroxyacyl-CoA dehydrogenase / 3,2-trans-enoyl-CoA isomerase: EHHADH; enoyl-CoA hydratase / long-chain 3-hydroxyacyl-CoA dehydrogenase: HADHA.
Step 4: 3-Oxopalmitoyl-CoA <=> Tetradecanoyl-CoA + Acetyl-CoA. Tetradecanoyl-CoA + Acetyl-CoA <=> CoA + 3-Oxopalmitoyl-CoA (R03991, EC 2.3.1.16). Catalysed by acetyl-CoA acyltransferase 2: ACAA2 (132504122); acetyl-CoA acyltransferase: HADHB (132531407); acetyl-CoA acyltransferase 1: ACAA1 (132527157).
Step 5: Tetradecanoyl-CoA => trans-Tetradec-2-enoyl-CoA. Tetradecanoyl-CoA + FAD <=> trans-Tetradec-2-enoyl-CoA + FADH2 (R03990, EC 1.3.3.6, 1.3.8.7, 1.3.8.8, 1.3.8.9). Catalysed by acyl-CoA oxidase: ACOX1, ACOX3; acyl-CoA dehydrogenase: ACADM; long-chain-acyl-CoA dehydrogenase: ACADL; very long chain acyl-CoA dehydrogenase: ACADVL.
Step 6: trans-Tetradec-2-enoyl-CoA <=> (S)-3-Hydroxytetradecanoyl-CoA. (S)-3-Hydroxytetradecanoyl-CoA <=> trans-Tetradec-2-enoyl-CoA + H2O (R04740, EC 4.2.1.17). Catalysed by enoyl-CoA hydratase: ECHS1; enoyl-CoA hydratase / 3-hydroxyacyl-CoA dehydrogenase / 3,2-trans-enoyl-CoA isomerase: EHHADH; enoyl-CoA hydratase / long-chain 3-hydroxyacyl-CoA dehydrogenase: HADHA.
Step 7: (S)-3-Hydroxytetradecanoyl-CoA <=> 3-Oxotetradecanoyl-CoA. (S)-3-Hydroxytetradecanoyl-CoA + NAD+ <=> 3-Oxotetradecanoyl-CoA + NADH (R04739, EC 1.1.1.211, 1.1.1.35). Catalysed by 3-hydroxyacyl-CoA dehydrogenase: HADH; enoyl-CoA hydratase / 3-hydroxyacyl-CoA dehydrogenase / 3,2-trans-enoyl-CoA isomerase: EHHADH; enoyl-CoA hydratase / long-chain 3-hydroxyacyl-CoA dehydrogenase: HADHA.
Step 8: 3-Oxotetradecanoyl-CoA <=> Lauroyl-CoA + Acetyl-CoA. Lauroyl-CoA + Acetyl-CoA <=> CoA + 3-Oxotetradecanoyl-CoA (R03858, EC 2.3.1.16). Catalysed by acetyl-CoA acyltransferase 2: ACAA2; acetyl-CoA acyltransferase: HADHB; acetyl-CoA acyltransferase 1: ACAA1.
Step 9: Lauroyl-CoA => 2-trans-Dodecenoyl-CoA. Lauroyl-CoA + FAD <=> 2-trans-Dodecenoyl-CoA + FADH2 (R03857, EC 1.3.3.6, 1.3.8.7, 1.3.8.8). Catalysed by acyl-CoA oxidase: ACOX1, ACOX3; acyl-CoA dehydrogenase: ACADM; long-chain-acyl-CoA dehydrogenase: ACADL.
Step 10: 2-trans-Dodecenoyl-CoA <=> (S)-3-Hydroxydodecanoyl-CoA. (S)-3-Hydroxydodecanoyl-CoA <=> 2-trans-Dodecenoyl-CoA + H2O (R04170, EC 4.2.1.17). Catalysed by enoyl-CoA hydratase: ECHS1; enoyl-CoA hydratase / 3-hydroxyacyl-CoA dehydrogenase / 3,2-trans-enoyl-CoA isomerase: EHHADH; enoyl-CoA hydratase / long-chain 3-hydroxyacyl-CoA dehydrogenase: HADHA.
Step 11: (S)-3-Hydroxydodecanoyl-CoA <=> 3-Oxododecanoyl-CoA. (S)-3-Hydroxydodecanoyl-CoA + NAD+ <=> 3-Oxododecanoyl-CoA + NADH + H+ (R04741, EC 1.1.1.211, 1.1.1.35). Catalysed by 3-hydroxyacyl-CoA dehydrogenase: HADH; enoyl-CoA hydratase / 3-hydroxyacyl-CoA dehydrogenase / 3,2-trans-enoyl-CoA isomerase: EHHADH; enoyl-CoA hydratase / long-chain 3-hydroxyacyl-CoA dehydrogenase: HADHA.
Step 12: 3-Oxododecanoyl-CoA <=> Decanoyl-CoA + Acetyl-CoA. Decanoyl-CoA + Acetyl-CoA <=> CoA + 3-Oxododecanoyl-CoA (R04742, EC 2.3.1.16). Catalysed by acetyl-CoA acyltransferase 2: ACAA2; acetyl-CoA acyltransferase: HADHB; acetyl-CoA acyltransferase 1: ACAA1.
Step 13: Decanoyl-CoA => trans-Dec-2-enoyl-CoA. Decanoyl-CoA + FAD <=> trans-Dec-2-enoyl-CoA + FADH2 (R04754, EC 1.3.3.6, 1.3.8.7, 1.3.8.8). Catalysed by acyl-CoA oxidase: ACOX1, ACOX3; acyl-CoA dehydrogenase: ACADM; long-chain-acyl-CoA dehydrogenase: ACADL.
Step 14: trans-Dec-2-enoyl-CoA <=> (S)-Hydroxydecanoyl-CoA. (S)-Hydroxydecanoyl-CoA <=> trans-Dec-2-enoyl-CoA + H2O (R04744, EC 4.2.1.17). Catalysed by enoyl-CoA hydratase: ECHS1; enoyl-CoA hydratase / 3-hydroxyacyl-CoA dehydrogenase / 3,2-trans-enoyl-CoA isomerase: EHHADH; enoyl-CoA hydratase / long-chain 3-hydroxyacyl-CoA dehydrogenase: HADHA.
Step 15: (S)-Hydroxydecanoyl-CoA <=> 3-Oxodecanoyl-CoA. (S)-Hydroxydecanoyl-CoA + NAD+ <=> 3-Oxodecanoyl-CoA + NADH + H+ (R04743, EC 1.1.1.211, 1.1.1.35). Catalysed by 3-hydroxyacyl-CoA dehydrogenase: HADH; enoyl-CoA hydratase / 3-hydroxyacyl-CoA dehydrogenase / 3,2-trans-enoyl-CoA isomerase: EHHADH; enoyl-CoA hydratase / long-chain 3-hydroxyacyl-CoA dehydrogenase: HADHA.
Step 16: 3-Oxodecanoyl-CoA <=> Octanoyl-CoA + Acetyl-CoA. Octanoyl-CoA + Acetyl-CoA <=> CoA + 3-Oxodecanoyl-CoA (R03778, EC 2.3.1.16). Catalysed by acetyl-CoA acyltransferase 2: ACAA2; acetyl-CoA acyltransferase: HADHB; acetyl-CoA acyltransferase 1: ACAA1.
Step 17: Octanoyl-CoA => trans-Oct-2-enoyl-CoA. Octanoyl-CoA + FAD <=> trans-Oct-2-enoyl-CoA + FADH2 (R03777, EC 1.3.3.6, 1.3.8.7, 1.3.8.8). Catalysed by acyl-CoA oxidase: ACOX1, ACOX3; acyl-CoA dehydrogenase: ACADM; long-chain-acyl-CoA dehydrogenase: ACADL.
Step 18: trans-Oct-2-enoyl-CoA <=> (S)-3-Hydroxyoctanoyl-CoA. (S)-3-Hydroxyoctanoyl-CoA <=> trans-Oct-2-enoyl-CoA + H2O (R04746, EC 4.2.1.17). Catalysed by enoyl-CoA hydratase: ECHS1; enoyl-CoA hydratase / 3-hydroxyacyl-CoA dehydrogenase / 3,2-trans-enoyl-CoA isomerase: EHHADH; enoyl-CoA hydratase / long-chain 3-hydroxyacyl-CoA dehydrogenase: HADHA.
Step 19: (S)-3-Hydroxyoctanoyl-CoA <=> 3-Oxooctanoyl-CoA. (S)-3-Hydroxyoctanoyl-CoA + NAD+ <=> 3-Oxooctanoyl-CoA + NADH + H+ (R04745, EC 1.1.1.211, 1.1.1.35). Catalysed by 3-hydroxyacyl-CoA dehydrogenase: HADH; enoyl-CoA hydratase / 3-hydroxyacyl-CoA dehydrogenase / 3,2-trans-enoyl-CoA isomerase: EHHADH; enoyl-CoA hydratase / long-chain 3-hydroxyacyl-CoA dehydrogenase: HADHA.
Step 20: 3-Oxooctanoyl-CoA <=> Hexanoyl-CoA + Acetyl-CoA. Hexanoyl-CoA + Acetyl-CoA <=> CoA + 3-Oxooctanoyl-CoA (R04747, EC 2.3.1.16). Catalysed by acetyl-CoA acyltransferase 2: ACAA2; acetyl-CoA acyltransferase: HADHB; acetyl-CoA acyltransferase 1: ACAA1.
Step 21: Hexanoyl-CoA => trans-Hex-2-enoyl-CoA. Hexanoyl-CoA + FAD <=> trans-Hex-2-enoyl-CoA + FADH2 (R04751, EC 1.3.3.6, 1.3.8.1, 1.3.8.5, 1.3.8.7, 1.3.8.8). Catalysed by acyl-CoA oxidase: ACOX1, ACOX3; butyryl-CoA dehydrogenase: ACADS (132532150); acyl-CoA dehydrogenase: ACADM; long-chain-acyl-CoA dehydrogenase: ACADL; short-chain 2-methylacyl-CoA dehydrogenase: ACADSB (132507553).
Step 22: trans-Hex-2-enoyl-CoA <=> (S)-Hydroxyhexanoyl-CoA. (S)-Hydroxyhexanoyl-CoA <=> trans-Hex-2-enoyl-CoA + H2O (R04749, EC 4.2.1.17). Catalysed by enoyl-CoA hydratase: ECHS1; enoyl-CoA hydratase / 3-hydroxyacyl-CoA dehydrogenase / 3,2-trans-enoyl-CoA isomerase: EHHADH; enoyl-CoA hydratase / long-chain 3-hydroxyacyl-CoA dehydrogenase: HADHA.
Step 23: (S)-Hydroxyhexanoyl-CoA <=> 3-Oxohexanoyl-CoA. (S)-Hydroxyhexanoyl-CoA + NAD+ <=> 3-Oxohexanoyl-CoA + NADH + H+ (R04748, EC 1.1.1.211, 1.1.1.35). Catalysed by 3-hydroxyacyl-CoA dehydrogenase: HADH; enoyl-CoA hydratase / 3-hydroxyacyl-CoA dehydrogenase / 3,2-trans-enoyl-CoA isomerase: EHHADH; enoyl-CoA hydratase / long-chain 3-hydroxyacyl-CoA dehydrogenase: HADHA.
Step 24: 3-Oxohexanoyl-CoA <=> Butanoyl-CoA + Acetyl-CoA. Acetyl-CoA + Butanoyl-CoA <=> CoA + 3-Oxohexanoyl-CoA (R01177, EC 2.3.1.16, 2.3.1.9). Catalysed by acetyl-CoA C-acetyltransferase: ACAT1 (132526281), ACAT2 (132530256); acetyl-CoA acyltransferase 2: ACAA2; acetyl-CoA acyltransferase: HADHB; acetyl-CoA acyltransferase 1: ACAA1.
Step 25: Butanoyl-CoA => Crotonoyl-CoA. Butanoyl-CoA + FAD <=> FADH2 + Crotonoyl-CoA (R01175, EC 1.3.3.6, 1.3.8.1, 1.3.8.7). Catalysed by acyl-CoA oxidase: ACOX1, ACOX3; butyryl-CoA dehydrogenase: ACADS; acyl-CoA dehydrogenase: ACADM; short-chain 2-methylacyl-CoA dehydrogenase: ACADSB.
Step 26: Crotonoyl-CoA <=> (S)-3-Hydroxybutanoyl-CoA. (S)-3-Hydroxybutanoyl-CoA <=> Crotonoyl-CoA + H2O (R03026, EC 4.2.1.17). Catalysed by enoyl-CoA hydratase: ECHS1; enoyl-CoA hydratase / 3-hydroxyacyl-CoA dehydrogenase / 3,2-trans-enoyl-CoA isomerase: EHHADH; enoyl-CoA hydratase / long-chain 3-hydroxyacyl-CoA dehydrogenase: HADHA.
Step 27: (S)-3-Hydroxybutanoyl-CoA <=> Acetoacetyl-CoA. (S)-3-Hydroxybutanoyl-CoA + NAD+ <=> Acetoacetyl-CoA + NADH + H+ (R01975, EC 1.1.1.35). Catalysed by 3-hydroxyacyl-CoA dehydrogenase: HADH; enoyl-CoA hydratase / 3-hydroxyacyl-CoA dehydrogenase / 3,2-trans-enoyl-CoA isomerase: EHHADH.
Step 28: Acetoacetyl-CoA <=> Acetyl-CoA. 2 Acetyl-CoA <=> CoA + Acetoacetyl-CoA (R00238, EC 2.3.1.16, 2.3.1.9). Catalysed by acetyl-CoA C-acetyltransferase: ACAT1, ACAT2; acetyl-CoA acyltransferase 2: ACAA2; acetyl-CoA acyltransferase: HADHB; acetyl-CoA acyltransferase 1: ACAA1.

[Further reactions]
- Hexadecanoic acid <=> Palmitoyl-CoA. ATP + Hexadecanoic acid + CoA <=> AMP + Palmitoyl-CoA + Diphosphate (R01280, EC 6.2.1.3). Catalysed by long-chain-fatty-acid---CoA ligase: ACSL5 (132506796), ACSL1 (132512771), ACSL4 (132513540), ACSL6 (132517043), ACSL3 (132522051); long-chain-fatty-acid---CoA ligase: ACSBG2 (132517712), ACSBG1 (132523639).
- L-Palmitoylcarnitine => Palmitoyl-CoA. Palmitoyl-CoA + L-Carnitine <=> CoA + L-Palmitoylcarnitine (R01923, EC 2.3.1.21). Catalysed by carnitine O-palmitoyltransferase 1, liver isoform: CPT1A (132525547); carnitine O-palmitoyltransferase 2: CPT2 (132514772); carnitine O-palmitoyltransferase 1, muscle isoform: CPT1B (132529720); carnitine O-palmitoyltransferase 1, brain isoform: CPT1C (132510031).
- Glutaryl-CoA => Crotonoyl-CoA. Glutaryl-CoA + FAD <=> FADH2 + Crotonoyl-CoA + CO2 (R02487, EC 1.3.8.6). Catalysed by glutaryl-CoA dehydrogenase: GCDH (132517557).
- cis,cis-3,6-Dodecadienoyl-CoA <=> trans,cis-Lauro-2,6-dienoyl-CoA (R04756, EC 5.3.3.8). Catalysed by enoyl-CoA hydratase / 3-hydroxyacyl-CoA dehydrogenase / 3,2-trans-enoyl-CoA isomerase: EHHADH.
- Primary alcohol <=> Aldehyde. Primary alcohol + NAD+ <=> Aldehyde + NADH + H+ (R00623, EC 1.1.1.1). Catalysed by alcohol dehydrogenase 1/7: 132519656, ADH7 (132519658); alcohol dehydrogenase 4: 132519593.
- Aldehyde <=> Fatty acid. Aldehyde + NAD+ + H2O <=> Fatty acid + NADH + H+ (R00631, EC 1.2.1.3). Catalysed by aldehyde dehydrogenase (NAD+): ALDH2 (132503843), ALDH3A2 (132510715), ALDH1B1 (132522839); aldehyde dehydrogenase family 9 member A1: ALDH9A1 (132511207); aldehyde dehydrogenase family 7 member A1: ALDH7A1 (132517028).
- Fatty acid => omega-Hydroxy fatty acid. Fatty acid + Oxygen + [Reduced NADPH---hemoprotein reductase] <=> omega-Hydroxy fatty acid + [Oxidized NADPH---hemoprotein reductase] + H2O (R01348, EC 1.14.14.80). Catalysed by long-chain fatty acid omega-monooxygenase: 132519975.

[Modules complete in this genome]
- beta-Oxidation, acyl-CoA synthesis (M00086)
- beta-Oxidation (M00087)
